RNA processing > pre-mRNA splicing > U2-type-intron-specific major spliceosome > U5 small nuclear ribonucleoprotein particle (snRNP) > protein factor (PRPF6/PRP1/STA1)
Lactuca sativa, MapMan bin assignment (PLAZA 5.0)

Identifier: 16.2.1.4.5
Parent bin: RNA processing > pre-mRNA splicing > U2-type-intron-specific major spliceosome > U5 small nuclear ribonucleoprotein particle (snRNP)

Genes assigned to this bin (1):
- Lsat_1_v5_gn_1_74900
